# Dcdc2c
Organism: Mus musculus (translated from human by orthology)
Evidence: text mining, prediction, high-throughput screens or automatic expansion of pathway diagrams; not curated as such by hand
Identifier: A0A1Y7VLK4

Text-mined or predicted regulation:
1. Transcription factors without a cited paper, each regulates transcription of Dcdc2c: Cebpa, Ctcf, Egr1, Esr1, Ets1, Foxa1, Gata2, Gata3, Runx1, Sox2, Tfap2c [PAZAR, DoRothEA confidence D]; Six2 [ReMap, DoRothEA confidence D]